MapMan bin: RNA processing > organelle machinery > RNA modification > C-to-U RNA editing > PPR-type RNA editing factor activities > RNA editing factor (ELI1)
Species: Chenopodium quinoa
Database: MapMan bin assignment (PLAZA 5.0)
Identifier: 16.11.3.3.4.47
Parent bin: RNA processing > organelle machinery > RNA modification > C-to-U RNA editing > PPR-type RNA editing factor activities

Genes assigned to this bin (2):
- AUR62038260
- LOC110682367 (pentatricopeptide repeat-containing protein ELI1, chloroplastic-like)
